One subsystem of fwgem Scytosiphon promiscuus MALE, a genome-scale metabolic model of Scytosiphon promiscuus: 4 reactions and 7 genes.

1. 4-methylsterol monooxygenase
   4α-methyl-zymosterol + 3 dioxygen + 6 a ferrocytochrome b5 + 5 H+ => 4α-carboxy-5α-cholesta-8,24-dien-3β-ol + 6 a ferricytochrome b5 + 4 H2O  (cytosol)
   Genes: S_promiscuus_M_contig28_8262_1

2. Lanosterol,NADPH:oxygen oxidoreductase (14-methyl cleaving)
   lanosterol + 3 dioxygen + 3 a reduced [NADPH-hemoprotein reductase] => 4,4-dimethyl-5-α-cholesta-8,14,24-trien-3-β-ol + formate + 3 an oxidized [NADPH-hemoprotein reductase] + 4 H2O + H+  (cytosol)
   Genes: (S_promiscuus_M_contig9_19111_1) or (S_promiscuus_M_contig45_13662_1 and S_promiscuus_M_contig48_14039_1 and S_promiscuus_M_contig48_14038_1)

3. 14-demethyllanosterol Δ14 reductase
   4,4-dimethyl-5-α-cholesta-8,14,24-trien-3-β-ol + NADPH + H+ => 14-demethyllanosterol + NADP+  (cytosol)
   Genes: (S_promiscuus_M_contig2_4766_1) or (S_promiscuus_M_contig48_14010_1)

4. C-4 methylsterol oxidase
   14-demethyllanosterol + 3 dioxygen + 6 a ferrocytochrome b5 + 5 H+ => 4α-carboxy-4β-methyl-5α-cholesta-8,24-dien-3β-ol + 6 a ferricytochrome b5 + 4 H2O  (cytosol)
   Genes: S_promiscuus_M_contig28_8262_1

Genes: S_promiscuus_M_contig28_8262_1, S_promiscuus_M_contig9_19111_1, S_promiscuus_M_contig45_13662_1, S_promiscuus_M_contig48_14039_1, S_promiscuus_M_contig48_14038_1, S_promiscuus_M_contig2_4766_1, S_promiscuus_M_contig48_14010_1

Subsystem: zymosterol biosynthesis